L-cysteine biosynthesis in Kangsaoukella pontilimi

Class: Amino-acid biosynthesis. Proteins placed by automatic annotation (unreviewed entries).

Sub-pathway: L-cysteine from L-serine
Step 1 of 2: serine O-acetyltransferase (EC 2.3.1.30). Genes: cysE (GQ651_07200, A0A7C9IFX0)
  L-serine + acetyl-CoA = O-acetyl-L-serine + CoA [RHEA:24560]
